Organism: Olea europaea
Source: MapMan bin assignment (PLAZA 5.0)

Small GTPase (6):
Oeu038016.1, Oeu064167.1, Oeu000017.1, Oeu036982.1, Oeu064810.3, Oeu008465.1

Sar1-GTPase-regulating (3):
Oeu002334.2, Oeu020429.3, Oeu040202.2

MapMan bin: Vesicle trafficking > ER export trafficking > Coat protein II (COPII) coatomer machinery > coat protein recruiting
Identifier: 22.1.1.2
Parent bin: Vesicle trafficking > ER export trafficking > Coat protein II (COPII) coatomer machinery
Child terms with annotated genes: Vesicle trafficking > ER export trafficking > Coat protein II (COPII) coatomer machinery > coat protein recruiting > small GTPase (Sar1) (6); Vesicle trafficking > ER export trafficking > Coat protein II (COPII) coatomer machinery > coat protein recruiting > Sar1-GTPase-regulating protein (Sec16) (3)
